Organism: Corallococcus exercitus. Proteins placed by automatic annotation (unreviewed entries).

Other members. Genes: HMI49_18065 (A0A7Y4NS13)

Pathway: glycosylphosphatidylinositol-anchor biosynthesis (glycolipid biosynthesis) in Corallococcus exercitus.
